Organism: Cyclonatronum proteinivorum. Proteins placed by automatic annotation (unreviewed entries).

Member: UDP-glucose 4-epimerase (EC 5.1.3.2). Genes: CYPRO_1991 (A0A345UL89)
  UDP-alpha-D-glucose = UDP-alpha-D-galactose [RHEA:22168]

Pathway: galactose metabolism (carbohydrate metabolism) in Cyclonatronum proteinivorum.
